Protein modification > phosphorylation > protein serine/threonine phosphatase superfamily > PPP Fe-Zn-dependent phosphatase families > PP4-class phosphatase complex > regulatory component PP4R2L
Sorghum bicolor, MapMan bin assignment (PLAZA 5.0)

Identifier: 18.4.25.1.3.2
Parent bin: Protein modification > phosphorylation > protein serine/threonine phosphatase superfamily > PPP Fe-Zn-dependent phosphatase families > PP4-class phosphatase complex

Genes assigned to this bin (1):
- LOC8076434 (serine/threonine-protein phosphatase 4 regulatory subunit 2)
